Gut microbiome atlas model msp_1485: Fatty acid biosynthesis
Organism: unclassified Christensenellaceae-Catabacteriaceae (metagenomic species pangenome msp_1485)
15 reactions.
The model file names no subsystems; reactions are grouped by the subsystem or pathway that their identifiers have in BiGG, VMH, KEGG or MetaCyc, so a group may be only a fragment of its pathway.

1. Acetyl-CoA:carbon-dioxide ligase (ADP-forming) (rxn00533), EC 6.4.1.2
   ATP + Acetyl-CoA + H2CO3 <-> ADP + Phosphate + H+ + Malonyl-CoA  (cytosol)

2. Palmitate:CoA ligase (AMP-forming) (rxn00947), EC 6.2.1.3
   ATP + CoA + H+ + Palmitate -> PPi + AMP + Palmitoyl-CoA  (cytosol)

3. (3R)-3-Hydroxypalmitoyl-[acyl-carrier-protein]:NADP+ oxidoreductase (rxn05336), EC 1.1.1.100, 2.3.1.85, 2.3.1.86
   NADPH + H+ + 3-oxohexadecanoyl-acp -> NADP + R-3-hydroxypalmitoyl-acyl-carrierprotein-  (cytosol)

4. (3R)-3-Hydroxyhexanoyl-[acyl-carrier-protein]:NADP+ oxidoreductase (rxn05337), EC 1.1.1.100, 2.3.1.85, 2.3.1.86
   NADPH + H+ + 3-Oxohexanoyl-[acp] -> NADP + D-3-Hydroxyhexanoyl-[acp]  (cytosol)

5. (3R)-3-Hydroxydecanoyl-[acyl-carrier-protein]:NADP+ oxidoreductase (rxn05338), EC 1.1.1.100, 2.3.1.85, 2.3.1.86
   NADPH + H+ + 3-oxodecanoyl-acp -> NADP + (R)-3-Hydroxydecanoyl-[acyl-carrier protein]  (cytosol)

6. (3R)-3-Hydroxybutanoyl-[acyl-carrier protein]:NADP+ oxidoreductase (rxn05339), EC 1.1.1.100, 2.3.1.85, 2.3.1.86
   NADP + (R)-3-Hydroxybutanoyl-[acyl-carrier protein] <-> NADPH + H+ + Acetoacetyl-ACP  (cytosol)

7. (3R)-3-Hydroxydodecanoyl-[acyl-carrier-protein]:NADP+ oxidoreductase (rxn05340), EC 1.1.1.100, 2.3.1.85, 2.3.1.86
   NADPH + H+ + 3-oxododecanoyl-acp -> NADP + D-3-Hydroxydodecanoyl-[acp]  (cytosol)

8. (3R)-3-Hydroxyoctanoyl-[acyl-carrier-protein]:NADP+ oxidoreductase (rxn05341), EC 1.1.1.100, 2.3.1.85, 2.3.1.86
   NADPH + H+ + 3-oxooctanoyl-acp -> NADP + (R)-3-Hydroxyoctanoyl-[acyl-carrier protein]  (cytosol)

9. (3R)-3-Hydroxytetradecanoyl-[acyl-carrier-protein]:NADP+ (rxn05342), EC 1.1.1.100, 2.3.1.85, 2.3.1.86
   NADPH + H+ + 3-oxotetradecanoyl-acp -> NADP + HMA  (cytosol)

10. Oleoyl-[acyl-carrier-protein] hydrolase (rxn06251), EC 3.1.2.14
   H2O + Octadecenoyl-ACP -> H+ + Oleate + ACP  (cytosol)

11. Dodecanoyl-[acyl-carrier-protein] hydrolase (rxn06556), EC 3.1.2.21, 3.1.2.14
   H2O + Dodecanoyl-ACP -> H+ + ddca + ACP  (cytosol)

12. 3oxoacyl-acp reductase (c18:0) (rxn07577), EC 1.1.1.100
   NADPH + H+ + 3-Oxostearoyl-[acp] -> NADP + 3-Hydroxystearoyl-[acp]  (cytosol)

13. fatty-acyl-ACP hydrolase (rxn08433), EC 3.1.2.14, 3.1.2.-
   H2O + Decanoyl-ACP -> H+ + Decanoate + ACP  (cytosol)

14. fatty-acyl-ACP hydrolase (rxn08438), EC 3.1.2.14, 3.1.2.-
   H2O + Octanoyl-ACP -> H+ + octanoate + ACP  (cytosol)

15. fatty-acyl-ACP hydrolase (rxn09456), EC 3.1.2.14
   H2O + Octadecanoyl-ACP -> H+ + ocdca + ACP  (cytosol)